Pyruvate metabolism in Chromohalobacter salexigens DSM 3043
Subsystem of EMBL GEMs Chromohalobacter salexigens DSM 3043, a genome-scale metabolic model of Chromohalobacter salexigens DSM 3043. It holds 7 reactions and 10 genes.
The model file names no subsystems; reactions are grouped by the subsystem or pathway that their identifiers have in BiGG, VMH, KEGG or MetaCyc, so a group may be only a fragment of its pathway.

1. Acetyl-CoA synthetase (ACS), EC 6.2.1.1
   Acetate + ATP + Coenzyme A -> Acetyl-CoA + AMP + Diphosphate  (cytosol)
   Genes: acs or CSAL_RS09220

2. Aldose reductase (acetol) (ALR3)
   Acetol + H+ + Nicotinamide adenine dinucleotide phosphate - reduced -> (S)-Propane-1,2-diol + Nicotinamide adenine dinucleotide phosphate  (cytosol)

3. D-Lactaldehyde NAD+ oxidoreductase (glutathione-formylating) (LALDO)
   Reduced glutathione + D-Lactaldehyde + Nicotinamide adenine dinucleotide <-> H+ + (R)-S-Lactoylglutathione + Nicotinamide adenine dinucleotide - reduced  (cytosol)
   Genes: CSAL_RS05050

4. D-lactate dehydrogenase (LDH_D), EC 1.1.1.28
   D-Lactate + Nicotinamide adenine dinucleotide <-> H+ + Nicotinamide adenine dinucleotide - reduced + Pyruvate  (cytosol)
   Genes: WP_043559756.1

5. Oxaloacetate decarboxylase (OAADC), EC 4.1.1.3
   H+ + Oxaloacetate -> CO2 + Pyruvate  (cytosol)
   Genes: oadA or CSAL_RS13865 or (CSAL_RS03580 and oadA and CSAL_RS03590)

6. Alcohol dehydrogenase  reverse rxn  acetaldehyde   ethanol (ALCD2ir), EC 1.1.1.71
   Acetaldehyde + H+ + Nicotinamide adenine dinucleotide - reduced -> Ethanol + Nicotinamide adenine dinucleotide  (cytosol)
   Genes: gbd or WP_035413859.1

7. Alcohol dehydrogenase (ethanol) (ALCD2x), EC 1.1.1.71
   Ethanol + Nicotinamide adenine dinucleotide <-> Acetaldehyde + H+ + Nicotinamide adenine dinucleotide - reduced  (cytosol)
   Genes: CSAL_RS05050 or gbd or WP_035413859.1

Genes: acs, CSAL_RS09220, gbd, WP_035413859.1, CSAL_RS05050, WP_043559756.1, oadA, CSAL_RS13865, CSAL_RS03580, CSAL_RS03590